Organism: Aeromicrobium erythreum. Proteins placed by automatic annotation (unreviewed entries).

Sub-pathway: isopentenyl diphosphate from 1-deoxy-D-xylulose 5-phosphate
Step 1 of 6: 1-deoxy-D-xylulose-5-phosphate reductoisomerase (EC 1.1.1.267). Genes: dxr (AERYTH_07555, A0A0U4C9L3)
  2-C-methyl-D-erythritol 4-phosphate + NADP(+) = 1-deoxy-D-xylulose 5-phosphate + NADPH + H(+) [RHEA:13717]
Step 2 of 6: 2-C-methyl-D-erythritol 4-phosphate cytidylyltransferase (EC 2.7.7.60). Genes: ispD (AERYTH_11715, A0A0U3T3W5)
  2-C-methyl-D-erythritol 4-phosphate + CTP + H(+) = 4-CDP-2-C-methyl-D-erythritol + diphosphate [RHEA:13429]
Step 3 of 6: 4-(cytidine 5'-diphospho)-2-C-methyl-D-erythritol kinase (EC 2.7.1.148). Genes: ispE (AERYTH_04745, A0A0U4CLJ8)
  4-CDP-2-C-methyl-D-erythritol + ATP = 4-CDP-2-C-methyl-D-erythritol 2-phosphate + ADP + H(+) [RHEA:18437]
Step 4 of 6: 2-C-methyl-D-erythritol 2,4-cyclodiphosphate synthase (EC 4.6.1.12). Genes: ispF (AERYTH_01790, A0A0U4CLD8)
  4-CDP-2-C-methyl-D-erythritol 2-phosphate = 2-C-methyl-D-erythritol 2,4-cyclic diphosphate + CMP [RHEA:23864]
Step 5 of 6: (E)-4-hydroxy-3-methylbut-2-enyl-diphosphate synthase (flavodoxin) (EC 1.17.7.3). Genes: ispG (AERYTH_07565, A0A0U4AW07)
  (2E)-4-hydroxy-3-methylbut-2-enyl diphosphate + oxidized [flavodoxin] + H2O + 2 H(+) = 2-C-methyl-D-erythritol 2,4-cyclic diphosphate + reduced [flavodoxin] [RHEA:43604]
Step 6 of 6: 4-hydroxy-3-methylbut-2-enyl diphosphate reductase (EC 1.17.7.4). Genes: ispH (AERYTH_12740, A0A0U4CS96)
  dimethylallyl diphosphate + 2 oxidized [2Fe-2S]-[ferredoxin] + H2O = (2E)-4-hydroxy-3-methylbut-2-enyl diphosphate + 2 reduced [2Fe-2S]-[ferredoxin] + 2 H(+) [RHEA:24825]
  isopentenyl diphosphate + 2 oxidized [2Fe-2S]-[ferredoxin] + H2O = (2E)-4-hydroxy-3-methylbut-2-enyl diphosphate + 2 reduced [2Fe-2S]-[ferredoxin] + 2 H(+) [RHEA:24488]

Pathway: isopentenyl diphosphate biosynthesis via DXP pathway (isoprenoid biosynthesis) in Aeromicrobium erythreum.
